Organism: Qipengyuania pelagi. Proteins placed by automatic annotation (unreviewed entries).

Sub-pathway: N(2)-acetyl-L-ornithine from L-glutamate
Step 1 of 4: amino-acid N-acetyltransferase (EC 2.3.1.1); glutamate N-acetyltransferase (EC 2.3.1.35). Genes: argJ (GRI47_03925, A0A844Y6N8)
  L-glutamate + acetyl-CoA = N-acetyl-L-glutamate + CoA + H(+) [RHEA:24292]
  N(2)-acetyl-L-ornithine + L-glutamate = N-acetyl-L-glutamate + L-ornithine [RHEA:15349]
Step 2 of 4: acetylglutamate kinase (EC 2.7.2.8). Genes: argB (GRI47_10670, A0A844YB58)
  N-acetyl-L-glutamate + ATP = N-acetyl-L-glutamyl 5-phosphate + ADP [RHEA:14629]
Step 3 of 4: N-acetyl-gamma-glutamyl-phosphate reductase (EC 1.2.1.38). Genes: argC (GRI47_08350, A0A844Y858)
  N-acetyl-L-glutamate 5-semialdehyde + phosphate + NADP(+) = N-acetyl-L-glutamyl 5-phosphate + NADPH + H(+) [RHEA:21588]
Step 4 of 4: acetylornithine transaminase (EC 2.6.1.11). Genes: argD (GRI47_11310, A0A844YC97)
  N(2)-acetyl-L-ornithine + 2-oxoglutarate = N-acetyl-L-glutamate 5-semialdehyde + L-glutamate [RHEA:18049]

Sub-pathway: carbamoyl phosphate from bicarbonate
Step 1 of 1: carbamoyl-phosphate synthase (glutamine-hydrolyzing) (EC 6.3.5.5). Genes: carA (GRI47_04525, A0A844Y8F2)
  hydrogencarbonate + L-glutamine + 2 ATP + H2O = carbamoyl phosphate + L-glutamate + 2 ADP + phosphate + 2 H(+) [RHEA:18633]
  L-glutamine + H2O = L-glutamate + NH4(+) [RHEA:15889]
Step 1 of 1: carbamoyl-phosphate synthase (glutamine-hydrolyzing) (EC 6.3.5.5); carbamoyl-phosphate synthase (ammonia) (EC 6.3.4.16). Genes: carB (GRI47_04535, A0A844Y567)
  hydrogencarbonate + L-glutamine + 2 ATP + H2O = carbamoyl phosphate + L-glutamate + 2 ADP + phosphate + 2 H(+) [RHEA:18633]
  hydrogencarbonate + NH4(+) + 2 ATP = carbamoyl phosphate + 2 ADP + phosphate + 2 H(+) [RHEA:18029]

Sub-pathway: L-arginine from L-ornithine and carbamoyl phosphate
Step 2 of 3: argininosuccinate synthase (EC 6.3.4.5). Genes: argG (GRI47_03235, A0A844Y4I8)
  L-citrulline + L-aspartate + ATP = 2-(N(omega)-L-arginino)succinate + AMP + diphosphate + H(+) [RHEA:10932]
Step 3 of 3: argininosuccinate lyase (EC 4.3.2.1). Genes: argH (GRI47_08015, A0A844YAF2)
  2-(N(omega)-L-arginino)succinate = fumarate + L-arginine [RHEA:24020]

Pathway: L-arginine biosynthesis (amino-acid biosynthesis) in Qipengyuania pelagi.
